Valine, leucine and isoleucine degradation - Bacillus nitratireducens
KEGG pathway bnt00280
Organism: Bacillus nitratireducens (Prokaryotes > Bacteria > Bacilli > Bacillus)
Genes are placed on KEGG's reference pathway by orthology. The organism may not use every step.
Class: Metabolism > Amino acid metabolism

Leucine degradation, leucine => acetoacetate + acetyl-CoA (module M00036, partly present)
(1) L-Leucine <=> 4-Methyl-2-oxopentanoate. L-Leucine + 2-Oxoglutarate <=> 4-Methyl-2-oxopentanoate + L-Glutamate (R01090, EC 2.6.1.42). Catalysed by branched-chain amino acid aminotransferase: ilvE (GSN03_07090), ilvE (GSN03_08980).
(2) 4-Methyl-2-oxopentanoate + Enzyme N6-(lipoyl)lysine => [Dihydrolipoyllysine-residue (2-methylpropanoyl)transferase] S-(3-methylbutanoyl)dihydrolipoyllysine. 4-Methyl-2-oxopentanoate + Thiamin diphosphate <=> 3-Methyl-1-hydroxybutyl-ThPP + CO2 (R07601, EC 1.2.4.4). Catalysed by 2-oxoisovalerate dehydrogenase E1 component subunit alpha: bfmBAA (GSN03_19760); 2-oxoisovalerate dehydrogenase E1 component subunit beta: bfmBAB (GSN03_19755). Then: 3-Methyl-1-hydroxybutyl-ThPP + Enzyme N6-(lipoyl)lysine <=> [Dihydrolipoyllysine-residue (2-methylpropanoyl)transferase] S-(3-methylbutanoyl)dihydrolipoyllysine + Thiamin diphosphate (R07602, EC 1.2.4.4). Catalysed by 2-oxoisovalerate dehydrogenase E1 component subunit alpha: bfmBAA; 2-oxoisovalerate dehydrogenase E1 component subunit beta: bfmBAB.
(3) [Dihydrolipoyllysine-residue (2-methylpropanoyl)transferase] S-(3-methylbutanoyl)dihydrolipoyllysine => 3-Methylbutanoyl-CoA + Enzyme N6-(dihydrolipoyl)lysine. 3-Methylbutanoyl-CoA + Enzyme N6-(dihydrolipoyl)lysine <=> CoA + [Dihydrolipoyllysine-residue (2-methylpropanoyl)transferase] S-(3-methylbutanoyl)dihydrolipoyllysine (R04097, EC 2.3.1.168). Catalysed by 2-oxoisovalerate dehydrogenase E2 component (dihydrolipoyl transacylase): GSN03_19750.
(4) Enzyme N6-(dihydrolipoyl)lysine => Enzyme N6-(lipoyl)lysine. Enzyme N6-(dihydrolipoyl)lysine + NAD+ <=> Enzyme N6-(lipoyl)lysine + NADH + H+ (R07618, EC 1.8.1.4). Catalysed by dihydrolipoyl dehydrogenase: lpdA (GSN03_18780), lpdA (GSN03_19765).
(5) From the product of step 3: 3-Methylbutanoyl-CoA => 3-Methylcrotonyl-CoA. Reaction R04095. No gene is listed for this step.
(6) 3-Methylcrotonyl-CoA => 3-Methylglutaconyl-CoA. Reaction R04138. No gene is listed for this step.
(7) 3-Methylglutaconyl-CoA <=> (S)-3-Hydroxy-3-methylglutaryl-CoA. Reaction R02085. No gene is listed for this step.
(8) (S)-3-Hydroxy-3-methylglutaryl-CoA => Acetoacetate. (S)-3-Hydroxy-3-methylglutaryl-CoA <=> Acetyl-CoA + Acetoacetate (R01360, EC 4.1.3.4). Catalysed by hydroxymethylglutaryl-CoA lyase: mvaB (GSN03_12365).

Further reactions
* (S)-Methylmalonyl-CoA <=> (R)-Methylmalonyl-CoA. (R)-Methylmalonyl-CoA <=> (S)-Methylmalonyl-CoA (R02765, EC 5.1.99.1). Catalysed by methylmalonyl-CoA/ethylmalonyl-CoA epimerase: GSN03_09335.
* L-Leucine <=> 4-Methyl-2-oxopentanoate. L-Leucine + H2O + NAD+ <=> 4-Methyl-2-oxopentanoate + Ammonia + NADH + H+ (R01088, EC 1.4.1.9). Catalysed by leucine dehydrogenase: GSN03_19775.
* 3-Methyl-2-oxobutanoic acid + Thiamin diphosphate => 2-Methyl-1-hydroxypropyl-ThPP. 3-Methyl-2-oxobutanoic acid + Thiamin diphosphate <=> 2-Methyl-1-hydroxypropyl-ThPP + CO2 (R07599, EC 1.2.4.4). Catalysed by 2-oxoisovalerate dehydrogenase E1 component subunit alpha: bfmBAA; 2-oxoisovalerate dehydrogenase E1 component subunit beta: bfmBAB.
* 2-Methyl-1-hydroxypropyl-ThPP + Enzyme N6-(lipoyl)lysine <=> [Dihydrolipoyllysine-residue (2-methylpropanoyl)transferase] S-(2-methylpropanoyl)dihydrolipoyllysine + Thiamin diphosphate (R07600, EC 1.2.4.4). Catalysed by 2-oxoisovalerate dehydrogenase E1 component subunit alpha: bfmBAA; 2-oxoisovalerate dehydrogenase E1 component subunit beta: bfmBAB.
* (S)-3-Methyl-2-oxopentanoic acid + Thiamin diphosphate => 2-Methyl-1-hydroxybutyl-ThPP. (S)-3-Methyl-2-oxopentanoic acid + Thiamin diphosphate <=> 2-Methyl-1-hydroxybutyl-ThPP + CO2 (R07603, EC 1.2.4.4). Catalysed by 2-oxoisovalerate dehydrogenase E1 component subunit alpha: bfmBAA; 2-oxoisovalerate dehydrogenase E1 component subunit beta: bfmBAB.
* Enzyme N6-(lipoyl)lysine + 2-Methyl-1-hydroxybutyl-ThPP => [Dihydrolipoyllysine-residue (2-methylpropanoyl)transferase] S-(2-methylbutanoyl)dihydrolipoyllysine + Thiamin diphosphate. 2-Methyl-1-hydroxybutyl-ThPP + Enzyme N6-(lipoyl)lysine <=> [Dihydrolipoyllysine-residue (2-methylpropanoyl)transferase] S-(2-methylbutanoyl)dihydrolipoyllysine + Thiamin diphosphate (R07604, EC 1.2.4.4). Catalysed by 2-oxoisovalerate dehydrogenase E1 component subunit alpha: bfmBAA; 2-oxoisovalerate dehydrogenase E1 component subunit beta: bfmBAB.
* [Dihydrolipoyllysine-residue (2-methylpropanoyl)transferase] S-(2-methylbutanoyl)dihydrolipoyllysine => (S)-2-Methylbutanoyl-CoA + Enzyme N6-(dihydrolipoyl)lysine. (S)-2-Methylbutanoyl-CoA + Enzyme N6-(dihydrolipoyl)lysine <=> CoA + [Dihydrolipoyllysine-residue (2-methylpropanoyl)transferase] S-(2-methylbutanoyl)dihydrolipoyllysine (R03174, EC 2.3.1.168). Catalysed by 2-oxoisovalerate dehydrogenase E2 component (dihydrolipoyl transacylase): GSN03_19750.
* (S)-2-Methylbutanoyl-CoA => 2-Methylbut-2-enoyl-CoA. (S)-2-Methylbutanoyl-CoA + Acceptor <=> 2-Methylbut-2-enoyl-CoA + Reduced acceptor (R03172, EC 1.3.8.1). Catalysed by butyryl-CoA dehydrogenase: acdA (GSN03_25605).
* 2-Methylacetoacetyl-CoA => Propanoyl-CoA + Acetyl-CoA. Propanoyl-CoA + Acetyl-CoA <=> CoA + 2-Methylacetoacetyl-CoA (R00927, EC 2.3.1.16). Catalysed by acetyl-CoA acyltransferase: GSN03_23940.
* Acetyl-CoA <=> Acetoacetyl-CoA. 2 Acetyl-CoA <=> CoA + Acetoacetyl-CoA (R00238, EC 2.3.1.16, 2.3.1.9). Catalysed by acetyl-CoA C-acetyltransferase: GSN03_17090, GSN03_19055, GSN03_25620; acetyl-CoA acyltransferase: GSN03_23940.
* [Dihydrolipoyllysine-residue (2-methylpropanoyl)transferase] S-(2-methylpropanoyl)dihydrolipoyllysine => 2-Methylpropanoyl-CoA + Enzyme N6-(dihydrolipoyl)lysine. 2-Methylpropanoyl-CoA + Enzyme N6-(dihydrolipoyl)lysine <=> CoA + [Dihydrolipoyllysine-residue (2-methylpropanoyl)transferase] S-(2-methylpropanoyl)dihydrolipoyllysine (R02662, EC 2.3.1.168). Catalysed by 2-oxoisovalerate dehydrogenase E2 component (dihydrolipoyl transacylase): GSN03_19750.
* 2-Methylpropanoyl-CoA => 2-Methylprop-2-enoyl-CoA. 2-Methylpropanoyl-CoA + Acceptor <=> 2-Methylprop-2-enoyl-CoA + Reduced acceptor (R02661, EC 1.3.8.1). Catalysed by butyryl-CoA dehydrogenase: acdA.
* (S)-3-Hydroxyisobutyrate <=> (S)-Methylmalonate semialdehyde. (S)-3-Hydroxyisobutyrate + NAD+ <=> (S)-Methylmalonate semialdehyde + NADH + H+ (R05066, EC 1.1.1.31). Catalysed by 3-hydroxyisobutyrate dehydrogenase: GSN03_11485.
* (S)-Methylmalonate semialdehyde => Methylmalonate. (S)-Methylmalonate semialdehyde + NAD+ + H2O <=> Methylmalonate + NADH + H+ (R03869, EC 1.2.1.3). Catalysed by aldehyde dehydrogenase (NAD+): GSN03_06520, GSN03_13660, dhaS (GSN03_16805), GSN03_27000.
* L-Valine <=> 3-Methyl-2-oxobutanoic acid. L-Valine + 2-Oxoglutarate <=> 3-Methyl-2-oxobutanoic acid + L-Glutamate (R01214, EC 2.6.1.42). Catalysed by branched-chain amino acid aminotransferase: ilvE.
* L-Valine <=> 3-Methyl-2-oxobutanoic acid. L-Valine + H2O + NAD+ <=> 3-Methyl-2-oxobutanoic acid + Ammonia + NADH + H+ (R01434, EC 1.4.1.9). Catalysed by leucine dehydrogenase: GSN03_19775.
* 2-Methyl-3-oxopropanoate => Propanoyl-CoA. 2-Methyl-3-oxopropanoate + CoA + NAD+ <=> Propanoyl-CoA + CO2 + NADH + H+ (R00922, EC 1.2.1.27). Catalysed by malonate-semialdehyde dehydrogenase (acetylating) / methylmalonate-semialdehyde dehydrogenase: mmsA (GSN03_11490), mmsA (GSN03_16370).
* L-Isoleucine => (S)-3-Methyl-2-oxopentanoic acid. L-Isoleucine + H2O + Oxygen <=> (S)-3-Methyl-2-oxopentanoic acid + Ammonia + Hydrogen peroxide (R02197, EC 1.4.3.2). Catalysed by L-amino-acid oxidase: GSN03_09425, GSN03_09860.
* L-Isoleucine <=> (S)-3-Methyl-2-oxopentanoic acid. L-Isoleucine + 2-Oxoglutarate <=> (S)-3-Methyl-2-oxopentanoic acid + L-Glutamate (R02199, EC 2.6.1.42). Catalysed by branched-chain amino acid aminotransferase: ilvE.
* L-3-Aminoisobutanoate <=> (S)-Methylmalonate semialdehyde. L-3-Aminoisobutanoate + 2-Oxoglutarate <=> (S)-Methylmalonate semialdehyde + L-Glutamate (R04188, EC 2.6.1.22). Catalysed by 4-aminobutyrate aminotransferase / (S)-3-amino-2-methylpropionate transaminase / 5-aminovalerate transaminase: gabT (GSN03_01775).
